Pathway: Ubiquinone and other terpenoid-quinone biosynthesis - Anabaena sp. WA102
KEGG pathway awa00130
Organism: Anabaena sp. WA102 (Prokaryotes > Bacteria > Cyanobacteriota > Anabaena)
Genes are placed on KEGG's reference pathway by orthology. The organism may not use every step.
Class: Metabolism > Metabolism of cofactors and vitamins

[Phylloquinone biosynthesis, chorismate (+ phytyl-PP) => phylloquinol (module M00932, complete in this genome)]
(1) Chorismate <=> Isochorismate (R01717, EC 5.4.4.2). Catalysed by menaquinone-specific isochorismate synthase: AA650_07795.
(2) Isochorismate => 2-Succinyl-5-enolpyruvyl-6-hydroxy-3-cyclohexene-1-carboxylate. Isochorismate + 2-Oxoglutarate <=> 2-Succinyl-5-enolpyruvyl-6-hydroxy-3-cyclohexene-1-carboxylate + CO2 (R08165, EC 2.2.1.9). Catalysed by 2-succinyl-5-enolpyruvyl-6-hydroxy-3-cyclohexene-1-carboxylate synthase: AA650_18110.
(3) 2-Succinyl-5-enolpyruvyl-6-hydroxy-3-cyclohexene-1-carboxylate => (1R,6R)-6-Hydroxy-2-succinylcyclohexa-2,4-diene-1-carboxylate. 2-Succinyl-5-enolpyruvyl-6-hydroxy-3-cyclohexene-1-carboxylate <=> (1R,6R)-6-Hydroxy-2-succinylcyclohexa-2,4-diene-1-carboxylate + Pyruvate (R08166, EC 4.2.99.20). Catalysed by 2-succinyl-6-hydroxy-2,4-cyclohexadiene-1-carboxylate synthase: AA650_24575.
(4) (1R,6R)-6-Hydroxy-2-succinylcyclohexa-2,4-diene-1-carboxylate => 2-Succinylbenzoate. 2-Succinylbenzoate + H2O <=> (1R,6R)-6-Hydroxy-2-succinylcyclohexa-2,4-diene-1-carboxylate (R04031, EC 4.2.1.113). Catalysed by o-succinylbenzoate synthase: AA650_07785.
(5) 2-Succinylbenzoate => 2-Succinylbenzoyl-CoA. ATP + 2-Succinylbenzoate + CoA <=> AMP + Diphosphate + 2-Succinylbenzoyl-CoA (R04030, EC 6.2.1.26). Catalysed by o-succinylbenzoate---CoA ligase: AA650_07780.
(6) 2-Succinylbenzoyl-CoA <=> 1,4-Dihydroxy-2-naphthoyl-CoA. 2-Succinylbenzoyl-CoA <=> 1,4-Dihydroxy-2-naphthoyl-CoA + H2O (R07263, EC 4.1.3.36). Catalysed by naphthoate synthase: AA650_15780.
(7) 1,4-Dihydroxy-2-naphthoyl-CoA => 1,4-Dihydroxy-2-naphthoate. 1,4-Dihydroxy-2-naphthoyl-CoA + H2O <=> 1,4-Dihydroxy-2-naphthoate + CoA (R07262, EC 3.1.2.28). Catalysed by 1,4-dihydroxy-2-naphthoyl-CoA hydrolase: AA650_07775.
(8) 1,4-Dihydroxy-2-naphthoate => 2-Carboxy-1,4-naphthoquinone. Reaction R12254. No gene is listed for this step.
(9) 2-Carboxy-1,4-naphthoquinone + Phytyl diphosphate => 2-Phytyl-1,4-naphthoquinone. Phytyl diphosphate + 2-Carboxy-1,4-naphthoquinone <=> 2-Phytyl-1,4-naphthoquinone + Diphosphate + CO2 (R12255, EC 2.5.1.130). Catalysed by 2-carboxy-1,4-naphthoquinone phytyltransferase: AA650_07790.
(10) 2-Phytyl-1,4-naphthoquinone => Demethylphylloquinol. 2-Phytyl-1,4-naphthoquinone + NADPH + H+ <=> Demethylphylloquinol + NADP+ (R11061, EC 1.6.5.12). Catalysed by demethylphylloquinone reductase: AA650_17225.
(11) Demethylphylloquinol => Phylloquinol. Demethylphylloquinol + S-Adenosyl-L-methionine <=> Phylloquinol + S-Adenosyl-L-homocysteine (R04994, EC 2.1.1.329). Catalysed by demethylphylloquinol methyltransferase: AA650_24965.

[Tocopherol/tocotorienol biosynthesis, homogentisate + phytyl/geranylgeranyl-PP => tocopherol/tocotorienol (module M00112, partly present)]
(1) Phytyl diphosphate + Homogentisate => 2-Methyl-6-phytylquinol. Phytyl diphosphate + Homogentisate <=> 2-Methyl-6-phytylquinol + Diphosphate + CO2 (R07500, EC 2.5.1.115). Catalysed by homogentisate phytyltransferase / homogentisate geranylgeranyltransferase: ubiA (AA650_08020).
(2) 2-Methyl-6-phytylquinol => 2,3-Dimethyl-5-phytylquinol. Reaction R07501. No gene is listed for this step.
(3) 2,3-Dimethyl-5-phytylquinol <=> gamma-Tocopherol (R07502, EC 5.5.1.24). Catalysed by tocopherol cyclase: AA650_24360.
(4) gamma-Tocopherol => alpha-Tocopherol. S-Adenosyl-L-methionine + gamma-Tocopherol <=> S-Adenosyl-L-homocysteine + alpha-Tocopherol (R07236, EC 2.1.1.95). Catalysed by tocopherol O-methyltransferase: AA650_08025.
(5) From the product of step 1: 2-Methyl-6-phytylquinol <=> delta-Tocopherol (R07503, EC 5.5.1.24). Catalysed by tocopherol cyclase: AA650_24360.
(6) delta-Tocopherol => beta-Tocopherol. delta-Tocopherol + S-Adenosyl-L-methionine <=> beta-Tocopherol + S-Adenosyl-L-homocysteine (R07504, EC 2.1.1.95). Catalysed by tocopherol O-methyltransferase: AA650_08025.
(7) From the substrate of step 1: Geranylgeranyl diphosphate + Homogentisate => 6-Geranylgeranyl-2-methylbenzene-1,4-diol. Geranylgeranyl diphosphate + Homogentisate <=> Diphosphate + 6-Geranylgeranyl-2-methylbenzene-1,4-diol + CO2 (R10708, EC 2.5.1.116). Catalysed by homogentisate phytyltransferase / homogentisate geranylgeranyltransferase: ubiA.
(8) 6-Geranylgeranyl-2-methylbenzene-1,4-diol => 6-Geranylgeranyl-2,3-dimethylbenzene-1,4-diol. Reaction R10710. No gene is listed for this step.
(9) 6-Geranylgeranyl-2,3-dimethylbenzene-1,4-diol => gamma-Tocotrienol. gamma-Tocotrienol <=> 6-Geranylgeranyl-2,3-dimethylbenzene-1,4-diol (R10624, EC 5.5.1.24). Catalysed by tocopherol cyclase: AA650_24360.
(10) gamma-Tocotrienol => alpha-Tocotrienol. S-Adenosyl-L-methionine + gamma-Tocotrienol <=> S-Adenosyl-L-homocysteine + alpha-Tocotrienol (R10491, EC 2.1.1.95). Catalysed by tocopherol O-methyltransferase: AA650_08025.
(11) From the product of step 7: 6-Geranylgeranyl-2-methylbenzene-1,4-diol => delta-Tocotrienol. delta-Tocotrienol <=> 6-Geranylgeranyl-2-methylbenzene-1,4-diol (R10623, EC 5.5.1.24). Catalysed by tocopherol cyclase: AA650_24360.
(12) delta-Tocotrienol => beta-Tocotrienol. S-Adenosyl-L-methionine + delta-Tocotrienol <=> S-Adenosyl-L-homocysteine + beta-Tocotrienol (R10492, EC 2.1.1.95). Catalysed by tocopherol O-methyltransferase: AA650_08025.

[Further reactions]
  4-Hydroxybenzoate + all-trans-Polyprenyl diphosphate => 4-Hydroxy-3-polyprenylbenzoate. all-trans-Polyprenyl diphosphate + 4-Hydroxybenzoate <=> 4-Hydroxy-3-polyprenylbenzoate + Diphosphate (R05000, EC 2.5.1.39). Catalysed by 4-hydroxybenzoate polyprenyltransferase: ubiA (AA650_02010).
  Chorismate <=> 4-Hydroxybenzoate. 4-Hydroxybenzoate + Pyruvate <=> Chorismate (R01302, EC 4.1.3.40). Catalysed by chorismate lyase: AA650_13870.
  4-Hydroxy-3-polyprenylbenzoate => 2-Polyprenylphenol. 2-Polyprenylphenol + CO2 <=> 4-Hydroxy-3-polyprenylbenzoate (R04985, EC 4.1.1.98). Catalysed by 4-hydroxy-3-polyprenylbenzoate decarboxylase: AA650_22240; flavin prenyltransferase: AA650_01055.
  2-Polyprenyl-6-methoxyphenol => 2-Methoxy-6-all-trans-polyprenyl-1,4-benzoquinol. 2-Polyprenyl-6-methoxyphenol + Oxygen <=> 2-Methoxy-6-all-trans-polyprenyl-1,4-benzoquinol + H2O (R12658, EC 1.14.13.-). Catalysed by 2-octaprenyl-6-methoxyphenol hydroxylase: AA650_01385.
  3-(4-Hydroxyphenyl)pyruvate => Homogentisate. 3-(4-Hydroxyphenyl)pyruvate + Oxygen <=> Homogentisate + CO2 (R02521, EC 1.13.11.27). Catalysed by 4-hydroxyphenylpyruvate dioxygenase: AA650_21165.
  2-Polyprenyl-6-methoxyphenol + Oxygen <=> 2-Polyprenyl-6-methoxy-1,4-benzoquinone + H2O (R08773, EC 1.14.13.-). Catalysed by 2-octaprenyl-6-methoxyphenol hydroxylase: AA650_01385.

[Modules complete in this genome]
  Phylloquinone biosynthesis, chorismate (+ phytyl-PP) => phylloquinol (M00932)
